Pathway: Steroid degradation - Mycobacterium sp. MCS
KEGG pathway mmc00984
Organism: Mycobacterium sp. MCS (Prokaryotes > Bacteria > Actinomycetota > Mycobacterium)
The steps and any description are KEGG's general ones. This genome's genes are matched to them by orthology.
Class: Metabolism > Xenobiotics biodegradation and metabolism

[Reactions]
Cholesterol => Cholest-4-en-3-one. Cholesterol + Oxygen <=> Cholest-4-en-3-one + Hydrogen peroxide (R01459, EC 1.1.3.6). Catalysed by cholesterol oxidase: Mmcs_1170.
Cholest-4-en-3-one => Delta4-Dafachronic acid. Cholest-4-en-3-one + 6 Reduced ferredoxin + 6 H+ + 3 Oxygen <=> Delta4-Dafachronic acid + 6 Oxidized ferredoxin + 4 H2O (R11357, EC 1.14.15.29). Catalysed by cholest-4-en-3-one 26-monooxygenase: Mmcs_4572, Mmcs_4677, Mmcs_2723.
Androstenedione => Androsta-1,4-diene-3,17-dione. Androstenedione + Acceptor <=> Androsta-1,4-diene-3,17-dione + Reduced acceptor (R09884, EC 1.3.99.4). Catalysed by 3-oxosteroid 1-dehydrogenase: Mmcs_4662, Mmcs_0293, Mmcs_3784, Mmcs_0287.
Androsta-1,4-diene-3,17-dione => 9alpha-Hydroxyandrosta-1,4-diene-3,17-dione. Androsta-1,4-diene-3,17-dione + 2 Reduced ferredoxin + 2 H+ + Oxygen <=> 9alpha-Hydroxyandrosta-1,4-diene-3,17-dione + 2 Oxidized ferredoxin + H2O (R09860, EC 1.14.15.30). Catalysed by 3-ketosteroid 9alpha-monooxygenase subunit A: Mmcs_4640, Mmcs_0296, Mmcs_1788, Mmcs_3569; 3-ketosteroid 9alpha-monooxygenase subunit B: Mmcs_0319, Mmcs_4710, Mmcs_3712.
3-Hydroxy-9,10-secoandrosta-1,3,5(10)-triene-9,17-dione => 3,4-Dihydroxy-9,10-secoandrosta-1,3,5(10)-triene-9,17-dione. 3-Hydroxy-9,10-secoandrosta-1,3,5(10)-triene-9,17-dione + Reduced FMN + Oxygen <=> 3,4-Dihydroxy-9,10-secoandrosta-1,3,5(10)-triene-9,17-dione + FMN + H2O (R09819, EC 1.14.14.12). Catalysed by 3-hydroxy-9,10-secoandrosta-1,3,5(10)-triene-9,17-dione monooxygenase: Mmcs_4709, Mmcs_0318, Mmcs_1594; 3-hydroxy-9,10-secoandrosta-1,3,5(10)-triene-9,17-dione monooxygenase reductase component: Mmcs_4706.
3,4-Dihydroxy-9,10-secoandrosta-1,3,5(10)-triene-9,17-dione => 3-Hydroxy-5,9,17-trioxo-4,5:9,10-disecoandrosta-1(10),2-dien-4-oate. 3,4-Dihydroxy-9,10-secoandrosta-1,3,5(10)-triene-9,17-dione + Oxygen <=> 3-Hydroxy-5,9,17-trioxo-4,5:9,10-disecoandrosta-1(10),2-dien-4-oate (R04597, EC 1.13.11.25). Catalysed by 3,4-dihydroxy-9,10-secoandrosta-1,3,5(10)-triene-9,17-dione 4,5-dioxygenase: Mmcs_4707, Mmcs_0317.
3-Hydroxy-5,9,17-trioxo-4,5:9,10-disecoandrosta-1(10),2-dien-4-oate => 3-[(3aS,4S,7aS)-7a-Methyl-1,5-dioxo-octahydro-1H-inden-4-yl]propanoate. 3-Hydroxy-5,9,17-trioxo-4,5:9,10-disecoandrosta-1(10),2-dien-4-oate + H2O <=> 3-[(3aS,4S,7aS)-7a-Methyl-1,5-dioxo-octahydro-1H-inden-4-yl]propanoate + (2Z,4Z)-2-Hydroxyhexa-2,4-dienoate (R09883, EC 3.7.1.17). Catalysed by 4,5:9,10-diseco-3-hydroxy-5,9,17-trioxoandrosta-1(10),2-diene-4-oate hydrolase: Mmcs_4708.
3-[(3aS,4S,7aS)-7a-Methyl-1,5-dioxo-octahydro-1H-inden-4-yl]propanoate => 3-[(3aS,4S,7aS)-7a-Methyl-1,5-dioxo-octahydro-1H-inden-4-yl]propanoyl-CoA. ATP + 3-[(3aS,4S,7aS)-7a-Methyl-1,5-dioxo-octahydro-1H-inden-4-yl]propanoate + CoA <=> AMP + Diphosphate + 3-[(3aS,4S,7aS)-7a-Methyl-1,5-dioxo-octahydro-1H-inden-4-yl]propanoyl-CoA (R10769, EC 6.2.1.41). Catalysed by HIP---CoA ligase: Mmcs_3655, Mmcs_4694.
Cholest-4-en-3-one => (25R)-3-Oxocholest-4-en-26-oate. Cholest-4-en-3-one + 6 Reduced [2Fe-2S] ferredoxin + 3 Oxygen <=> (25R)-3-Oxocholest-4-en-26-oate + 6 Oxidized [2Fe-2S] ferredoxin + 4 H2O (R11361, EC 1.14.15.28). Catalysed by cholest-4-en-3-one 26-monooxygenase: Mmcs_4631.
Cholesterol => Cholest-4-en-3-one. Cholesterol + NAD+ <=> Cholest-4-en-3-one + NADH + H+ (R09920, EC 1.1.1.145, 5.3.3.1). Catalysed by 3beta-hydroxy-Delta5-steroid dehydrogenase / steroid Delta-isomerase: Mmcs_4109.
5alpha-Androstane-3,17-dione => Androstenedione. 5alpha-Androstane-3,17-dione + Acceptor <=> Androstenedione + Reduced acceptor (R01834, EC 1.3.99.5). Catalysed by 3-oxo-5alpha-steroid 4-dehydrogenase: Mmcs_0302, Mmcs_0316.
5-Androstene-3,17-dione <=> Androstenedione (R09955, EC 5.3.3.1). Catalysed by steroid Delta-isomerase: Mmcs_4139, Mmcs_4586.

[Compounds on the reference map, across all species]
Cholesterol; Androstenedione; Testosterone; Cholest-4-en-3-one; 5alpha-Androstane-3,17-dione; Dehydroepiandrosterone; 3,4-Dihydroxy-9,10-secoandrosta-1,3,5(10)-triene-9,17-dione; 3-Hydroxy-5,9,17-trioxo-4,5:9,10-disecoandrosta-1(10),2-dien-4-oate; Epiandrosterone; 2-Hydroxy-cis-hex-2,4-dienoate; 9alpha-Hydroxyandrosta-1,4-diene-3,17-dione; 3-Hydroxy-9,10-secoandrosta-1,3,5(10)-triene-9,17-dione; Androsta-1,4-diene-3,17-dione; 3-[(3aS,4S,7aS)-7a-Methyl-1,5-dioxo-octahydro-1H-inden-4-yl]propanoate; 5-Androstene-3,17-dione; 3-[(3aS,4S,7aS)-7a-Methyl-1,5-dioxo-octahydro-1H-inden-4-yl]propanoyl-CoA; (25R)-3-Oxocholest-4-en-26-oate; Delta4-Dafachronic acid

[Related pathways]
Steroid biosynthesis; Xylene degradation
